Glycerolipid metabolism in Janibacter melonis CD11 4
Subsystem of EMBL GEMs Janibacter melonis CD11 4, a genome-scale metabolic model of Janibacter melonis CD11 4. It holds 3 reactions and 4 genes.
The model file names no subsystems; reactions are grouped by the subsystem or pathway that their identifiers have in BiGG, VMH, KEGG or MetaCyc, so a group may be only a fragment of its pathway.

- D-Glyceraldehyde + H+ + NADPH → Glycerol + NADP+ in the cytosol. Alcohol dehydrogenase  glycerol  NADP (EC 1.1.1.72), encoded by WP_068271150.1.
- ATP + Dihydroxyacetone → ADP + Dihydroxyacetone phosphate + H+ in the cytosol. Dihydroxyacetone kinase (EC 2.7.1.29), encoded by WP_068271166.1.
- D-Glyceraldehyde + H2O + NAD+ → (R)-Glycerate + 2 H+ + NADH in the cytosol. D-Glyceraldehyde dehydrogenase (EC 1.2.1.3), encoded by WP_068270948.1 or WP_068271997.1.

Genes: WP_068271150.1, WP_068271166.1, WP_068270948.1, WP_068271997.1